Organism: Caulobacter vibrioides OR37. Proteins placed by automatic annotation (unreviewed entries).

Member: L-rhamnose mutarotase (EC 5.1.3.32). Genes: rhaM (OR37_01796, R0EMF0)
  alpha-L-rhamnose = beta-L-rhamnose [RHEA:25584]

Pathway: L-rhamnose metabolism (carbohydrate metabolism) in Caulobacter vibrioides OR37.
